One subsystem of EMBL GEMs Gimesia maris DSM 8797, a genome-scale metabolic model of Gimesia maris DSM 8797: 4 reactions and 3 genes.
The model file names no subsystems; reactions are grouped by the subsystem or pathway that their identifiers have in BiGG, VMH, KEGG or MetaCyc, so a group may be only a fragment of its pathway.

reaction | equation | compartment | EC | gene rule | PMID
MYCTR | NADP+ + 2 Mycothiol (reduced) <-> H+ + NADPH + Mycothiol (oxidized - dimer) | cytosol | - | - | -
MYCTR2 | Oxidized glutathione + 2 Mycothiol (reduced) <-> 2 Reduced glutathione + Mycothiol (oxidized - dimer) | cytosol | - | - | -
Peroxidase (multiple substrates) | Hydrogen peroxide + Methanol -> Formaldehyde + 2 H2O | cytosol | 1.11.1.7 | WP_085997394.1 | -
Aldehyde dehydrogenase  formaldehyde  NAD | Formaldehyde + H2O + NAD+ -> Formate + 2 H+ + NADH | cytosol | 1.2.1.46 | GmarT_RS15140 or ahr | -

Subsystem: Redox Metabolism